Pyrimidine catabolism in Leuconostoc citreum LBAE E16
Subsystem of AGORA2 Leuconostoc citreum LBAE E16, a genome-scale metabolic model of Leuconostoc citreum LBAE E16, version 2.01. It holds 9 reactions and 4 genes.
Reactions are grouped by the subsystem they have in other AGORA2 strains.

- dCMP + H2O + H+ ⇌ dUMP + Ammonium in the cytoplasm. DCMP Deaminase (EC 3.5.4.12), encoded by LEUCOE16_RS07615. Rhea 22927; KEGG R01663; MetaNetX MNXR97185.
- dUMP + H2O → Deoxyuridine + phosphate in the cytoplasm. 5-Nucleotidase (dUMP) (EC 3.1.3.5, 3.1.3.89), encoded by LEUCOE16_RS05530. Rhea 29358; KEGG R02102; MetaNetX MNXR102028.
- dUTP + H2O → dUMP + H+ + Diphosphate in the cytoplasm. DUTP Diphosphatase (EC 3.6.1.-, 3.6.1.23, 3.6.1.9), encoded by LEUCOE16_RS05990. Rhea 10251; KEGG R02100; MetaNetX MNXR97822.
- H2O + UMP → phosphate + Uridine in the cytoplasm. 5-Nucleotidase (UMP) (EC 3.1.3.5), encoded by LEUCOE16_RS05530. Rhea 29362; KEGG R00963; MetaNetX MNXR102032.
- dCMP + H2O → Deoxycytidine + phosphate in the cytoplasm. 5-Nucleotidase (dCMP) (EC 3.1.3.5, 3.1.3.89), encoded by LEUCOE16_RS05530. Rhea 29366; KEGG R01664; MetaNetX MNXR102033.
- Deoxycytidine + H2O + H+ → Deoxyuridine + Ammonium in the cytoplasm. Deoxycytidine Deaminase (EC 3.5.4.5), encoded by LEUCOE16_RS02625. Rhea 13436; KEGG R02485; MetaNetX MNXR97207.
- CMP + H2O → Cytidine + phosphate in the cytoplasm. 5-Nucleotidase (CMP) (EC 3.1.3.5, 3.1.3.91), encoded by LEUCOE16_RS05530. Rhea 29370; KEGG R00511; MetaNetX MNXR102034.
- Cytidine + H2O + H+ → Ammonium + Uridine in the cytoplasm. Cytidine Deaminase (EC 3.5.4.5), encoded by LEUCOE16_RS02625. Rhea 16072; KEGG R01878; MetaNetX MNXR97039.
- dTMP + H2O → phosphate + Thymidine in the cytoplasm. 5-Nucleotidase (dTMP) (EC 3.1.3.35, 3.1.3.5, 3.1.3.89), encoded by LEUCOE16_RS05530. Rhea 11083; KEGG R01569; MetaNetX MNXR102035.

Genes: LEUCOE16_RS02625, LEUCOE16_RS07615, LEUCOE16_RS05990, LEUCOE16_RS05530